Galactose metabolism in Bacteroides xylanisolvens ERR2221366
Subsystem of AGORA2 Bacteroides xylanisolvens ERR2221366, a genome-scale metabolic model of Bacteroides xylanisolvens ERR2221366, version 2.01. It holds 5 reactions and 36 genes.

- Water + Lactose -> D-Galactose + D-glucose in the cytosol. b-galactosidase (EC 3.2.1.23), encoded by ERR2221366.contigs.RAST.CDS.487 or ERR2221366.contigs.RAST.CDS.3557 or ERR2221366.contigs.RAST.CDS.1568 or ERR2221366.contigs.RAST.CDS.3473 or ERR2221366.contigs.RAST.CDS.4399 or ERR2221366.contigs.RAST.CDS.4561 or ERR2221366.contigs.RAST.CDS.5105 or ERR2221366.contigs.RAST.CDS.3771 or ERR2221366.contigs.RAST.CDS.5118 or ERR2221366.contigs.RAST.CDS.3127 or ERR2221366.contigs.RAST.CDS.2487 or ERR2221366.contigs.RAST.CDS.428 or ERR2221366.contigs.RAST.CDS.608 or ERR2221366.contigs.RAST.CDS.3719 or ERR2221366.contigs.RAST.CDS.3451 or ERR2221366.contigs.RAST.CDS.1742 or ERR2221366.contigs.RAST.CDS.4045 or ERR2221366.contigs.RAST.CDS.3476 or ERR2221366.contigs.RAST.CDS.46 or ERR2221366.contigs.RAST.CDS.3472 or ERR2221366.contigs.RAST.CDS.4053 or ERR2221366.contigs.RAST.CDS.4251 or ERR2221366.contigs.RAST.CDS.1792 or ERR2221366.contigs.RAST.CDS.1107 or ERR2221366.contigs.RAST.CDS.3863 or ERR2221366.contigs.RAST.CDS.4095 or ERR2221366.contigs.RAST.CDS.3558 or ERR2221366.contigs.RAST.CDS.1793 or ERR2221366.contigs.RAST.CDS.4260 or ERR2221366.contigs.RAST.CDS.2813.
- ATP + D-Galactose -> ADP + D-galactopyranose 1-phosphate + proton in the cytosol. Galactokinase (EC 2.7.1.6), encoded by ERR2221366.contigs.RAST.CDS.5316.
- D-galactopyranose 1-phosphate + UDPglucose <-> D-Glucose 1-phosphate + UDP-D-galactose(2-) in the cytosol. UDPglucose-Hexose-1-Phosphate Uridylyltransferase (EC 2.7.7.12), no gene assigned.
- D-Glucose 1-phosphate + proton + UTP <-> Diphosphate + UDPglucose in the cytosol. UTP-Glucose-1-Phosphate Uridylyltransferase (EC 2.7.7.9), no gene assigned.
- UDPglucose <-> UDP-D-galactose(2-) in the cytosol. UDPglucose 4-Epimerase (EC 5.1.3.2), encoded by ERR2221366.contigs.RAST.CDS.5216 or ERR2221366.contigs.RAST.CDS.5224 or ERR2221366.contigs.RAST.CDS.4166 or ERR2221366.contigs.RAST.CDS.2781 or ERR2221366.contigs.RAST.CDS.3891.

Genes: ERR2221366.contigs.RAST.CDS.5316, ERR2221366.contigs.RAST.CDS.487, ERR2221366.contigs.RAST.CDS.3557, ERR2221366.contigs.RAST.CDS.1568, ERR2221366.contigs.RAST.CDS.3473, ERR2221366.contigs.RAST.CDS.4399, ERR2221366.contigs.RAST.CDS.4561, ERR2221366.contigs.RAST.CDS.5105, ERR2221366.contigs.RAST.CDS.3771, ERR2221366.contigs.RAST.CDS.5118, ERR2221366.contigs.RAST.CDS.3127, ERR2221366.contigs.RAST.CDS.2487, ERR2221366.contigs.RAST.CDS.428, ERR2221366.contigs.RAST.CDS.608, ERR2221366.contigs.RAST.CDS.3719, ERR2221366.contigs.RAST.CDS.3451, ERR2221366.contigs.RAST.CDS.1742, ERR2221366.contigs.RAST.CDS.4045, ERR2221366.contigs.RAST.CDS.3476, ERR2221366.contigs.RAST.CDS.46, ERR2221366.contigs.RAST.CDS.3472, ERR2221366.contigs.RAST.CDS.4053, ERR2221366.contigs.RAST.CDS.4251, ERR2221366.contigs.RAST.CDS.1792, ERR2221366.contigs.RAST.CDS.1107, ERR2221366.contigs.RAST.CDS.3863, ERR2221366.contigs.RAST.CDS.4095, ERR2221366.contigs.RAST.CDS.3558, ERR2221366.contigs.RAST.CDS.1793, ERR2221366.contigs.RAST.CDS.4260, ERR2221366.contigs.RAST.CDS.2813, ERR2221366.contigs.RAST.CDS.5216, ERR2221366.contigs.RAST.CDS.5224, ERR2221366.contigs.RAST.CDS.4166, ERR2221366.contigs.RAST.CDS.2781, ERR2221366.contigs.RAST.CDS.3891